Monosomy 7 Myelodysplasia and Leukemia Syndrome 1
Mus musculus, Rat Genome Database disease ontology annotations

Identifier: DOID:9007085
Synonyms: chromosome 7q deletion; M7MLS1; MLSM7; monosomy 7 of bone marrow; myelodysplasia and leukemia syndrome with monosomy 7
Parent terms: is a Monosomy 7 Myelodysplasia and Leukemia Syndrome
Evidence codes: ISO sequence orthology

Genes annotated directly (1):
- Samd9l (sterile alpha motif domain containing 9-like): ISO from OMIM; ISO from ClinVar PMID:25741868
